Organism: Vanilla planifolia
Source: MapMan bin assignment (PLAZA 5.0)

Genes assigned to this bin (2):
- HPP92_017182
- HPP92_026512

MapMan bin: RNA processing > organelle machinery > RNA modification > C-to-U RNA editing > PPR-type RNA editing factor activities > RNA editing factor (DYW2)
Identifier: 16.11.3.3.4.18
Parent bin: RNA processing > organelle machinery > RNA modification > C-to-U RNA editing > PPR-type RNA editing factor activities
